Membrane Lipid Metabolism in Caldanaerobius polysaccharolyticus DSM 13641
Subsystem of EMBL GEMs Caldanaerobius polysaccharolyticus DSM 13641, a genome-scale metabolic model of Caldanaerobius polysaccharolyticus DSM 13641. It holds 28 reactions and 7 genes.
The model file names no subsystems; reactions are grouped by the subsystem or pathway that their identifiers have in BiGG, VMH, KEGG or MetaCyc, so a group may be only a fragment of its pathway.

- FAD + Tetradecanoyl-CoA (n-C14:0CoA) <-> FADH2 + Trans-Tetradec-2-enoyl-CoA in the cytosol. Acyl-CoA dehydrogenase (tetradecanoyl-CoA) (EC 1.3.99.3), no gene assigned.
- Tetradecenoyl-CoA (n-C14:1CoA) <-> Trans-Tetradec-2-enoyl-CoA in the cytosol. 3-cis-2-trans-enoyl-CoA isomerase (EC 5.3.3.8), encoded by WP_084295136.1.
- Hexadecenoyl-CoA (n-C16:1CoA) <-> Trans-Hexadec-2-enoyl-CoA in the cytosol. 3-cis-2-trans-enoyl-CoA isomerase (EC 5.3.3.8), encoded by WP_084295136.1.
- FAD + Palmitoyl-CoA (n-C16:0CoA) <-> FADH2 + Trans-Hexadec-2-enoyl-CoA in the cytosol. Acyl-CoA dehydrogenase (hexadecanoyl-CoA) (EC 1.3.99.3), no gene assigned.
- Octadecenoyl-CoA (n-C18:1CoA) <-> Trans-Octadec-2-enoyl-CoA in the cytosol. 3-cis-2-trans-enoyl-CoA isomerase (EC 5.3.3.8), encoded by WP_084295136.1.
- (S)-3-Hydroxyoctadecanoyl-CoA <-> H2O + Trans-Octadec-2-enoyl-CoA in the cytosol. 3-hydroxyacyl-CoA dehydratase (3-hydroxyoctadecanoyl-CoA) (EC 4.2.1.134), no gene assigned.
- (S)-3-Hydroxyoctadecanoyl-CoA + NAD+ -> 3-Oxooctadecanoyl-CoA + H+ + NADH in the cytosol. 3-hydroxyacyl-CoA dehydrogenase (3-oxooctadecanoyl-CoA) (EC 1.1.1.35), encoded by WP_084295136.1.
- 3-Oxooctadecanoyl-CoA + CoA <-> Acetyl-CoA + Palmitoyl-CoA (n-C16:0CoA) in the cytosol. Acetyl-CoA acyltransferase (hexadecanoyl-CoA), (r), no gene assigned.
- Acetyl-CoA + ATP + Bicarbonate -> ADP + H+ + Malonyl-CoA + Phosphate in the cytosol. Acetyl-CoA carboxylase (EC 6.4.1.2), encoded by WP_026487076.1 and WP_026487078.1.
- Acyl carrier protein + Malonyl-CoA <-> CoA + Malonyl-[acyl-carrier protein] in the cytosol. Malonyl-CoA-ACP transacylase (EC 2.3.1.86), encoded by WP_026487227.1 and WP_026487229.1.
- Acetyl-ACP + H+ + Malonyl-[acyl-carrier protein] -> Acyl carrier protein + Acetoacetyl-ACP + CO2 in the cytosol. Beta-ketoacyl-ACP synthase (EC 2.3.1.86), encoded by WP_026487225.1 or WP_026487230.1.
- Acyl carrier protein + Acetyl-CoA <-> Acetyl-ACP + CoA in the cytosol. Acetyl-CoA ACP transacylase (EC 2.3.1.86), encoded by WP_026487225.1 or WP_026487230.1.
- Acetyl-CoA + H+ + Malonyl-[acyl-carrier protein] -> Acetoacetyl-ACP + CO2 + CoA in the cytosol. Beta-ketoacyl-ACP synthase (2) (EC 2.3.1.180), encoded by WP_026487225.1 or WP_026487230.1.
- H+ + Malonyl-[acyl-carrier protein] -> Acetyl-ACP + CO2 in the cytosol. Malonyl-ACP decarboxylase (EC 4.1.1.87), encoded by WP_026487225.1 or WP_026487230.1.
- Acetoacetyl-CoA + H+ + NADH <-> (S)-3-Hydroxybutanoyl-CoA + NAD+ in the cytosol. 3-hydroxyacyl-CoA dehydrogenase (acetoacetyl-CoA) (EC 1.1.1.35), no gene assigned.
- (S)-3-Hydroxybutanoyl-CoA + NAD+ -> Acetoacetyl-CoA + H+ + NADH in the cytosol. 3-hydroxyacyl-CoA dehydrogenase (acetoacetyl-CoA) (EC 1.1.1.35), encoded by WP_084295136.1.
- 3-Oxohexanoyl-CoA + H+ + NADH <-> (S)-3-Hydroxyhexanoyl-CoA + NAD+ in the cytosol. 3-hydroxyacyl-CoA dehydrogenase (3-oxohexanoyl-CoA) (EC 1.1.1.35), no gene assigned.
- (S)-3-Hydroxyhexanoyl-CoA + NAD+ -> 3-Oxohexanoyl-CoA + H+ + NADH in the cytosol. 3-hydroxyacyl-CoA dehydrogenase (3-oxohexanoyl-CoA) (EC 1.1.1.35), encoded by WP_084295136.1.
- 3-Oxooctanoyl-CoA + H+ + NADH <-> (S)-3-Hydroxyoctanoyl-CoA + NAD+ in the cytosol. 3-hydroxyacyl-CoA dehydrogenase (3-oxooctanoyl-CoA) (EC 1.1.1.35), no gene assigned.
- (S)-3-Hydroxyoctanoyl-CoA + NAD+ -> 3-Oxooctanoyl-CoA + H+ + NADH in the cytosol. 3-hydroxyacyl-CoA dehydrogenase (3-oxooctanoyl-CoA) (EC 1.1.1.35), encoded by WP_084295136.1.
- 3-Oxodecanoyl-CoA + H+ + NADH <-> (S)-3-Hydroxydecanoyl-CoA + NAD+ in the cytosol. 3-hydroxyacyl-CoA dehydrogenase (3-oxodecanoyl-CoA) (EC 1.1.1.35), no gene assigned.
- (S)-3-Hydroxydecanoyl-CoA + NAD+ -> 3-Oxodecanoyl-CoA + H+ + NADH in the cytosol. 3-hydroxyacyl-CoA dehydrogenase (3-oxodecanoyl-CoA) (EC 1.1.1.35), encoded by WP_084295136.1.
- 3-Oxododecanoyl-CoA + H+ + NADH <-> (S)-3-Hydroxydodecanoyl-CoA + NAD+ in the cytosol. 3-hydroxyacyl-CoA dehydrogenase (3-oxododecanoyl-CoA) (EC 1.1.1.35), no gene assigned.
- (S)-3-Hydroxydodecanoyl-CoA + NAD+ -> 3-Oxododecanoyl-CoA + H+ + NADH in the cytosol. 3-hydroxyacyl-CoA dehydrogenase (3-oxododecanoyl-CoA) (EC 1.1.1.35), encoded by WP_084295136.1.
- 3-Oxotetradecanoyl-CoA + H+ + NADH <-> (S)-3-Hydroxytetradecanoyl-CoA + NAD+ in the cytosol. 3-hydroxyacyl-CoA dehydrogenase (3-oxotetradecanoyl-CoA) (EC 1.1.1.35), no gene assigned.
- (S)-3-Hydroxytetradecanoyl-CoA + NAD+ -> 3-Oxotetradecanoyl-CoA + H+ + NADH in the cytosol. 3-hydroxyacyl-CoA dehydrogenase (3-oxotetradecanoyl-CoA) (EC 1.1.1.35), encoded by WP_084295136.1.
- 3-Oxohexadecanoyl-CoA + H+ + NADH <-> (S)-3-Hydroxyhexadecanoyl-CoA + NAD+ in the cytosol. 3-hydroxyacyl-CoA dehydrogenase (3-oxohexadecanoyl-CoA) (EC 1.1.1.35), no gene assigned.
- (S)-3-Hydroxyhexadecanoyl-CoA + NAD+ -> 3-Oxohexadecanoyl-CoA + H+ + NADH in the cytosol. 3-hydroxyacyl-CoA dehydrogenase (3-oxohexadecanoyl-CoA) (EC 1.1.1.35), encoded by WP_084295136.1.